# Toll-like receptor 3 (Tlr3, UniProt Q91ZM4)

Organism: Mus musculus

## Regulation
Double-Stranded RNA activates (+) Toll-like receptor 3
Toll-like receptor 3 activates (+) MYD88,IRAK (myddosome)

## Function
Key component of innate and adaptive immunity. TLRs (Toll-like receptors) control host immune response against pathogens through recognition of molecular patterns specific to microorganisms. TLR3 is a nucleotide-sensing TLR which is activated by double-stranded RNA, a sign of viral infection. Acts via the adapter TRIF/TICAM1, leading to NF-kappa-B activation, IRF3 nuclear translocation, cytokine secretion and the inflammatory response (By similarity).